Pathway: Thermogenesis - Delphinapterus leucas (beluga whale)
KEGG pathway dle04714
Organism: Delphinapterus leucas (beluga whale) (Eukaryotes > Animals > Mammals > Artiodactyla)
Genes are placed on KEGG's reference pathway by orthology. The organism may not use every step.
Class: Organismal Systems > Environmental adaptation

## Interactions and regulation (reference wiring, genes placed by orthology)
* Key: -> activation, -| inhibition, => induced expression, =| repressed expression, --- binding, -+- dissociation, ..> indirect effect, -/- lost interaction, ... state change.
* Triiodothyronine -| PRKAA2 group (PRKAA2, PRKAA1, PRKAB2, PRKAB1, PRKAG3, PRKAG1, PRKAG2) (indirect effect)
* PRKAA2 group -| L-Noradrenaline (indirect effect)
* L-Noradrenaline -> ADRB3
* ADRB3 -> GNAS/111186746 [GNAS]
* GNAS/111186746 [GNAS] -> ADCY1 group (ADCY1, ADCY2, ADCY3, ADCY4, ADCY5, ADCY6, ADCY7, ADCY8, ADCY9, ADCY10, 111178792 [ADCY10])
* ADCY1 group -> 3',5'-Cyclic AMP
* 3',5'-Cyclic AMP -> PRKACA/PRKACB
* PRKACA/PRKACB -> PLIN1; LIPE; CREB1 group (CREB1, CREB3L3, CREB3L4, CREB3L2, CREB3L1, CREB3, CREB5); KDM3A/KDM3B; MAP3K5 (phosphorylation)
* MAP3K5 -> MAP2K3 (phosphorylation)
* MAP2K3 -> MAPK14 group (MAPK14, MAPK13, MAPK12, MAPK11) (phosphorylation)
* MAPK14 group -> PPARGC1A; ATF2 (phosphorylation)
* ATF2 => PPARGC1A; FGF21; ZNF516
* ZNF516 --- KDM1A
* KDM3A/KDM3B --- SMARCA4 group (SMARCA4, SMARCA2, SMARCB1, SMARCC2, SMARCC1, SMARCD1, SMARCD3, SMARCD2, SMARCE1, ACTB, ACTG1, ACTL6A, ACTL6B, ARID1A, ARID1B, DPF3, DPF1); TSEN2
* SMARCA4 group --- TSEN2
* CREB1 group => ZNF516
* PLIN1 ..> LIPE
* Anandamide -> CNR1
* CNR1 -| ADCY1 group
* 2-Arachidonoylglycerol -> CNR1
* PRDM16 --- ZNF516; KDM1A
* Nicotine -| PRKAA2 group (indirect effect)
* Estradiol-17beta -| PRKAA2 group (indirect effect)
* GCG -| PRKAA2 group (indirect effect)
* BMP8A/BMP8B -| PRKAA2 group (indirect effect)
* FGF21 -> FGFR1
* FGFR1 -> FRS2
* FRS2 -> GRB2
* GRB2 -> SOS2/SOS1
* SOS2/SOS1 -> HRAS/KRAS/NRAS
* HRAS/KRAS/NRAS -> RPS6KA1 group (RPS6KA1, RPS6KA3, RPS6KA2, RPS6KA6) (indirect effect)
* RPS6KA1 group -| TSC1/TSC2 (phosphorylation)
* TSC1/TSC2 -| RHEB
* RHEB -> RPTOR; MTOR; MLST8
* MTOR --- MLST8
* MTOR -> RPS6KB1/RPS6KB2 (phosphorylation)
* RPS6KB1/RPS6KB2 -> RPS6 (phosphorylation)
* RPS6 => FGF21
* RPTOR --- MTOR
* KLB --- FGFR1
* NPR1 -> 3',5'-Cyclic GMP
* 3',5'-Cyclic GMP -> PRKG1/PRKG2
* PRKG1/PRKG2 -> PLIN1; LIPE; MAPK14 group (phosphorylation)
* AKT1S1 -| RPTOR; MTOR

## Genes
* SDHA (111178524): succinate dehydrogenase [ubiquinone] flavoprotein subunit, mitochondrial isoform X1 [K00234; EC 1.3.5.1]
* SDHB (111187104): succinate dehydrogenase [ubiquinone] iron-sulfur subunit, mitochondrial [K00235; EC 1.3.5.1]
* SDHC (111166971): succinate dehydrogenase cytochrome b560 subunit, mitochondrial [K00236]
* SDHD (111166859): succinate dehydrogenase [ubiquinone] cytochrome b small subunit, mitochondrial [K00237]
* 111173600: succinate dehydrogenase (ubiquinone) membrane anchor subunit [K00237]
* UQCRFS1 (111180964): cytochrome b-c1 complex subunit Rieske, mitochondrial [K00411; EC 7.1.1.8]
* CYTB (31412994): cytochrome b [K00412]
* CYC1 (111165123): ubiquinol-cytochrome c reductase cytochrome c1 subunit [K00413]
* UQCRC1 (111174428): cytochrome b-c1 complex subunit 1, mitochondrial isoform X1 [K00414]
* UQCRC2 (111182267): cytochrome b-c1 complex subunit 2, mitochondrial [K00415]
* UQCRH (111175766): ubiquinol-cytochrome c reductase subunit 6 [K00416]
* UQCRB (111180406): ubiquinol-cytochrome c reductase subunit 7 [K00417]
* UQCRQ (111182430): ubiquinol-cytochrome c reductase subunit 8 [K00418]
* UQCR10 (111162798): ubiquinol-cytochrome c reductase subunit 9 [K00419]
* UQCR11 (111166133): ubiquinol-cytochrome c reductase subunit 10 [K00420]
* MGLL (111168833): monoglyceride lipase isoform X1 [K01054; EC 3.1.1.23]
* ACSL4 (111165801): long-chain-fatty-acid--CoA ligase 4 isoform X1 [K01897; EC 6.2.1.3]
* ACSL3 (111171872): long-chain-fatty-acid--CoA ligase 3 [K01897; EC 6.2.1.3]
* ACSL5 (111172304): long-chain-fatty-acid--CoA ligase 5 [K01897; EC 6.2.1.3]
* ACSL1 (111173405): long-chain-fatty-acid--CoA ligase 1 [K01897; EC 6.2.1.3]
* ACSL6 (111182405): long-chain-fatty-acid--CoA ligase 6 isoform X1 [K01897; EC 6.2.1.3]
* ATP8 (31412988): ATP synthase F0 subunit 8 [K02125]
* ATP6 (31413000): ATP synthase F0 subunit 6 [K02126]
* ATP5PB (111180038): ATP synthase F(0) complex subunit B1, mitochondrial [K02127]
* ATP5MC1 (111166314): ATP synthase F(0) complex subunit C1, mitochondrial [K02128]
* ATP5MC3 (111172892): ATP synthase F(0) complex subunit C3, mitochondrial [K02128]
* ATP5MC2 (111173931): ATP synthase F(0) complex subunit C2, mitochondrial [K02128]
* ATP5ME (111164858): F-type H+-transporting ATPase subunit e [K02129]
* ATP5MF (111181922): F-type H+-transporting ATPase subunit f [K02130]
* ATP5PF (111174841): ATP synthase-coupling factor 6, mitochondrial [K02131]
* ATP5F1A (111168206): ATP synthase subunit alpha, mitochondrial [K02132]
* ATP5F1B (111173862): ATP synthase subunit beta, mitochondrial [K02133; EC 7.1.2.2]
* ATP5F1D (111170529): ATP synthase subunit delta, mitochondrial [K02134]
* 111178333: F-type H+-transporting ATPase subunit epsilon [K02135]
* ATP5F1E (111186725): ATP synthase subunit epsilon, mitochondrial [K02135]
* ATP5F1C (111177988): ATP synthase subunit gamma, mitochondrial isoform X1 [K02136]
* ATP5PO (111163853): ATP synthase subunit O, mitochondrial [K02137]
* ATP5PD (111182847): ATP synthase subunit d, mitochondrial [K02138]
* ATP5MG (111166909): F-type H+-transporting ATPase subunit g [K02140]
* COX1 (31412985): cytochrome c oxidase subunit I [K02256; EC 7.1.1.9]
* COX10 (111167752): protoheme IX farnesyltransferase, mitochondrial isoform X1 [K02257; EC 2.5.1.141]
* COX11 (111163647): cytochrome c oxidase assembly protein subunit 11 [K02258]
* COX15 (111172404): cytochrome c oxidase assembly protein COX15 homolog [K02259; EC 1.17.99.9]
* COX17 (111167816): cytochrome c oxidase assembly protein subunit 17 [K02260]
* COX2 (31412987): cytochrome c oxidase subunit II [K02261]
* COX3 (31413001): cytochrome c oxidase subunit III [K02262]
* COX4I1 (111179428): cytochrome c oxidase subunit 4 [K02263]
* COX4I2 (111184329): cytochrome c oxidase subunit 4 [K02263]
* COX5A (111177826): cytochrome c oxidase subunit 5a [K02264]
* COX5B (111187511): cytochrome c oxidase subunit 5b [K02265]
* COX6A1 (111162636): cytochrome c oxidase subunit 6a [K02266]
* COX6A2 (111182105): cytochrome c oxidase subunit 6a [K02266]
* COX6B2 (111180991): cytochrome c oxidase subunit 6b [K02267]
* COX6B1 (111181225): cytochrome c oxidase subunit 6b [K02267]
* 111173965: cytochrome c oxidase subunit 6c [K02268]
* 111177953: cytochrome c oxidase subunit 6c [K02268]
* COX6C (111180389): cytochrome c oxidase subunit 6c [K02268]
* COX7A2L (111174833): cytochrome c oxidase subunit 7a [K02270]
* COX7A1 (111181212): cytochrome c oxidase subunit 7a [K02270]
* COX7A2 (111183230): cytochrome c oxidase subunit 7a [K02270]
* COX7B2 (111171524): cytochrome c oxidase subunit 7b [K02271]
* COX7B (111178277): cytochrome c oxidase subunit 7b [K02271]
* COX7C (111162930): cytochrome c oxidase subunit 7c [K02272]
* 111170285: cytochrome c oxidase subunit 8 [K02273]
* 111172029: cytochrome c oxidase subunit 8 [K02273]
* COX8A (111183826): cytochrome c oxidase subunit 8 [K02273]
* HRAS (111170340): GTPase HRas isoform X1 [K02833]
* RPS6 (111174698): 40S ribosomal protein S6 isoform X1 [K02991]
* SOS2 (111173177): son of sevenless homolog 2 isoform X1 [K03099]
* SOS1 (111174855): son of sevenless homolog 1 isoform X1 [K03099]
* ND1 (31412977): NADH dehydrogenase subunit 1 [K03878; EC 7.1.1.2]
* ND2 (31412980): NADH dehydrogenase subunit 2 [K03879; EC 7.1.1.2]
* ND3 (31412989): NADH dehydrogenase subunit 3 [K03880; EC 7.1.1.2]
* ND4 (31413004): NADH dehydrogenase subunit 4 [K03881; EC 7.1.1.2]
* ND4L (31412990): NADH dehydrogenase subunit 4L [K03882; EC 7.1.1.2]
* ND5 (31412993): NADH dehydrogenase subunit 5 [K03883; EC 7.1.1.2]
* ND6 (31413006): NADH dehydrogenase subunit 6 [K03884; EC 7.1.1.2]
* NDUFS1 (111171760): NADH-ubiquinone oxidoreductase 75 kDa subunit, mitochondrial [K03934; EC 7.1.1.2]
* NDUFS2 (111166990): NADH dehydrogenase [ubiquinone] iron-sulfur protein 2, mitochondrial [K03935; EC 7.1.1.2]
* NDUFS3 (111183956): NADH dehydrogenase [ubiquinone] iron-sulfur protein 3, mitochondrial [K03936; EC 7.1.1.2]
* NDUFS4 (111186772): NADH dehydrogenase [ubiquinone] iron-sulfur protein 4, mitochondrial [K03937]
* NDUFS5 (111175620): NADH dehydrogenase [ubiquinone] iron-sulfur protein 5 [K03938]
* NDUFS6 (111178547): NADH dehydrogenase [ubiquinone] iron-sulfur protein 6, mitochondrial [K03939]
* NDUFS7 (111170487): NADH dehydrogenase [ubiquinone] iron-sulfur protein 7, mitochondrial isoform X1 [K03940; EC 7.1.1.2]
* NDUFS8 (111183653): NADH dehydrogenase [ubiquinone] iron-sulfur protein 8, mitochondrial isoform X1 [K03941; EC 7.1.1.2]
* NDUFV1 (111183658): NADH dehydrogenase [ubiquinone] flavoprotein 1, mitochondrial isoform X1 [K03942; EC 7.1.1.2]
* NDUFV2 (111162874): NADH dehydrogenase [ubiquinone] flavoprotein 2, mitochondrial isoform X1 [K03943; EC 7.1.1.2]
* 111172449: LOW QUALITY PROTEIN: NADH dehydrogenase [ubiquinone] flavoprotein 2, mitochondrial-like [K03943; EC 7.1.1.2]
* NDUFV3 (111163814): NADH dehydrogenase [ubiquinone] flavoprotein 3, mitochondrial isoform X1 [K03944]
* NDUFA2 (111182541): NADH dehydrogenase [ubiquinone] 1 alpha subcomplex subunit 2 [K03946]
* NDUFA3 (111181038): NADH dehydrogenase [ubiquinone] 1 alpha subcomplex subunit 3 [K03947]
* COXFA4L2 (111173848): NADH dehydrogenase [ubiquinone] 1 alpha subcomplex subunit 4-like 2 [K03948]
* COXFA4 (111181538): cytochrome c oxidase subunit NDUFA4 [K03948]
* NDUFA5 (111178932): NADH dehydrogenase [ubiquinone] 1 alpha subcomplex subunit 5 [K03949]
* NDUFA6 (111186230): NADH dehydrogenase [ubiquinone] 1 alpha subcomplex subunit 6 [K03950]
* NDUFA7 (111166115): NADH dehydrogenase [ubiquinone] 1 alpha subcomplex subunit 7 [K03951]
* NDUFA8 (111177253): NADH dehydrogenase [ubiquinone] 1 alpha subcomplex subunit 8 [K03952]
* NDUFA9 (111176645): NADH dehydrogenase [ubiquinone] 1 alpha subcomplex subunit 9, mitochondrial [K03953]
* NDUFA10 (111171993): NADH dehydrogenase [ubiquinone] 1 alpha subcomplex subunit 10, mitochondrial [K03954]
* NDUFAB1 (111182239): acyl carrier protein, mitochondrial [K03955]
* NDUFA11 (111166137): NADH dehydrogenase [ubiquinone] 1 alpha subcomplex subunit 11 [K03956]
* 111164113: NADH dehydrogenase (ubiquinone) 1 beta subcomplex subunit 1 [K03957]
* NDUFB1 (111175981): NADH dehydrogenase [ubiquinone] 1 beta subcomplex subunit 1 [K03957]
* NDUFB2 (111177666): NADH dehydrogenase [ubiquinone] 1 beta subcomplex subunit 2, mitochondrial [K03958]
* 111181221: NADH dehydrogenase (ubiquinone) 1 beta subcomplex subunit 2 [K03958]
* NDUFB3 (111171723): NADH dehydrogenase [ubiquinone] 1 beta subcomplex subunit 3 [K03959]
* NDUFB4 (111168836): NADH dehydrogenase [ubiquinone] 1 beta subcomplex subunit 4 [K03960]
* 111175937: NADH dehydrogenase (ubiquinone) 1 beta subcomplex subunit 4 [K03960]
* NDUFB5 (111173776): NADH dehydrogenase [ubiquinone] 1 beta subcomplex subunit 5, mitochondrial isoform X1 [K03961]
* NDUFB6 (111163197): NADH dehydrogenase [ubiquinone] 1 beta subcomplex subunit 6 isoform X1 [K03962]
* NDUFB7 (111166580): NADH dehydrogenase [ubiquinone] 1 beta subcomplex subunit 7 [K03963]
* NDUFB8 (111172389): NADH dehydrogenase [ubiquinone] 1 beta subcomplex subunit 8, mitochondrial isoform X1 [K03964]
* NDUFB9 (111164367): NADH dehydrogenase [ubiquinone] 1 beta subcomplex subunit 9 [K03965]
* NDUFB10 (111185164): NADH dehydrogenase [ubiquinone] 1 beta subcomplex subunit 10 [K03966]
* NDUFC1 (111164871): NADH dehydrogenase [ubiquinone] 1 subunit C1, mitochondrial [K03967]
* NDUFC2 (111184910): NADH dehydrogenase (ubiquinone) 1 subunit C2 [K03968]
* ADRB3 (111173588): LOW QUALITY PROTEIN: beta-3 adrenergic receptor [K04143]
* CNR1 (111163633): cannabinoid receptor 1 [K04277]
* PRKACA (111166674): cAMP-dependent protein kinase catalytic subunit alpha [K04345; EC 2.7.11.11]
* PRKACB (111178380): cAMP-dependent protein kinase catalytic subunit beta isoform X1 [K04345; EC 2.7.11.11]
* FGFR1 (111173523): fibroblast growth factor receptor 1 isoform X1 [K04362; EC 2.7.10.1]
* GRB2 (111182833): growth factor receptor-bound protein 2 [K04364]
* RPS6KA1 (111163216): ribosomal protein S6 kinase alpha-1 isoform X1 [K04373; EC 2.7.11.1]
* RPS6KA3 (111167550): ribosomal protein S6 kinase alpha-3 isoform X1 [K04373; EC 2.7.11.1]
* RPS6KA2 (111167745): ribosomal protein S6 kinase alpha-2 isoform X1 [K04373; EC 2.7.11.1]
* RPS6KA6 (111178262): ribosomal protein S6 kinase alpha-6 isoform X1 [K04373; EC 2.7.11.1]
* MAP3K5 (111166150): mitogen-activated protein kinase kinase kinase 5 isoform X1 [K04426; EC 2.7.11.25]
* MAP2K3 (111167700): dual specificity mitogen-activated protein kinase kinase 3 [K04432; EC 2.7.12.2]
* MAPK14 (111178736): mitogen-activated protein kinase 14 isoform X1 [K04441; EC 2.7.11.24]
* MAPK13 (111178738): mitogen-activated protein kinase 13 isoform X2 [K04441; EC 2.7.11.24]
* MAPK12 (111186361): mitogen-activated protein kinase 12 isoform X1 [K04441; EC 2.7.11.24]
* MAPK11 (111186364): mitogen-activated protein kinase 11 isoform X1 [K04441; EC 2.7.11.24]
* ATF2 (111172890): cyclic AMP-dependent transcription factor ATF-2 isoform X1 [K04450]
* GNAS (111186741): guanine nucleotide-binding protein G(s) subunit alpha isoforms XLas isoform X1 [K04632]
* 111186746: neuroendocrine secretory protein 55 [K04632]
* RPS6KB1 (111163760): ribosomal protein S6 kinase beta-1 isoform X1 [K04688; EC 2.7.11.1]
* RPS6KB2 (111183673): ribosomal protein S6 kinase beta-2 isoform X1 [K04688; EC 2.7.11.1]
* GCG (111172952): glucagon [K05259]
* ACTB (111170344): actin, cytoplasmic 1 [K05692]
* ACTG1 (111182710): actin, cytoplasmic 2 [K05692]
* CREB1 (111171769): cyclic AMP-responsive element-binding protein 1 isoform X1 [K05870]
* LIPE (111180817): hormone-sensitive lipase isoform X1 [K07188; EC 3.1.1.79]
* PRKAA2 (111175861): 5'-AMP-activated protein kinase catalytic subunit alpha-2 isoform X1 [K07198; EC 2.7.11.31]
* PRKAA1 (111187179): 5'-AMP-activated protein kinase catalytic subunit alpha-1 isoform X1 [K07198; EC 2.7.11.31]
* PRKAB2 (111179952): 5'-AMP-activated protein kinase subunit beta-2 [K07199]
* PRKAB1 (111186924): 5'-AMP-activated protein kinase subunit beta-1 [K07199]
* PRKAG3 (111172089): 5'-AMP-activated protein kinase subunit gamma-3 [K07200]
* PRKAG1 (111174056): 5'-AMP-activated protein kinase subunit gamma-1 isoform X1 [K07200]
* PRKAG2 (111176617): 5'-AMP-activated protein kinase subunit gamma-2 isoform X1 [K07200]
* PPARGC1A (111171000): peroxisome proliferator-activated receptor gamma coactivator 1-alpha isoform X1 [K07202]
* MTOR (111187265): serine/threonine-protein kinase mTOR isoform X1 [K07203; EC 2.7.11.1]
* RPTOR (111182724): regulatory-associated protein of mTOR isoform X1 [K07204]
* TSC1 (111177090): hamartin [K07206]
* TSC2 (111185176): tuberin isoform X1 [K07207]
* RHEB (111176675): GTP-binding protein Rheb [K07208]
* PRKG1 (111172539): cGMP-dependent protein kinase 1 isoform X1 [K07376; EC 2.7.11.12]
* KRAS (111176851): GTPase KRas [K07827]
* NRAS (111179996): GTPase NRas [K07828]
* ADCY1 (111184534): adenylate cyclase type 1 [K08041; EC 4.6.1.1]
* ADCY2 (111178556): adenylate cyclase type 2 isoform X1 [K08042; EC 4.6.1.1]
* ADCY3 (111175000): adenylate cyclase type 3 isoform X1 [K08043; EC 4.6.1.1]
* ADCY4 (111164225): adenylate cyclase type 4 isoform X1 [K08044; EC 4.6.1.1]
* ADCY5 (111171650): adenylate cyclase type 5 [K08045; EC 4.6.1.1]
* ADCY6 (111174035): adenylate cyclase type 6 isoform X1 [K08046; EC 4.6.1.1]
* ADCY7 (111164991): adenylate cyclase type 7 isoform X1 [K08047; EC 4.6.1.1]
* ADCY8 (111164400): adenylate cyclase type 8 isoform X1 [K08048; EC 4.6.1.1]
* ADCY9 (111185250): adenylate cyclase type 9 [K08049; EC 4.6.1.1]
* MLST8 (111185183): target of rapamycin complex subunit LST8 isoform X3 [K08266]
* TSEN2 (111168952): uncharacterized protein LOC111168952 isoform X1 [K08530]
* CPT1A (111183641): carnitine O-palmitoyltransferase 1, liver isoform [K08765; EC 2.3.1.21]
* CPT2 (111175829): carnitine O-palmitoyltransferase 2, mitochondrial isoform X1 [K08766; EC 2.3.1.21]
* PLIN1 (111169675): perilipin-1 isoform X1 [K08768]
* NDUFAF3 (111174416): NADH dehydrogenase [ubiquinone] 1 alpha subcomplex assembly factor 3 [K09008]
* CREB5 (111180225): cyclic AMP-responsive element-binding protein 5 isoform X1 [K09047]
* CREB3L3 (111166195): cyclic AMP-responsive element-binding protein 3-like protein 3 [K09048]
* CREB3L4 (111167181): cyclic AMP-responsive element-binding protein 3-like protein 4 isoform X1 [K09048]
* CREB3L2 (111177962): cyclic AMP-responsive element-binding protein 3-like protein 2 [K09048]
* CREB3L1 (111183987): cyclic AMP-responsive element-binding protein 3-like protein 1 [K09048]
* CREB3 (111188007): cyclic AMP-responsive element-binding protein 3 [K09048]
* ADCY10 (111167330): adenylate cyclase type 10 [K11265; EC 4.6.1.1]
* 111178792: LOW QUALITY PROTEIN: adenylate cyclase type 10-like [K11265; EC 4.6.1.1]
* ACTL6A (111173788): actin-like protein 6A [K11340]
* NDUFB11 (111165552): NADH dehydrogenase [ubiquinone] 1 beta subcomplex subunit 11, mitochondrial [K11351]
* NDUFA12 (111168714): NADH dehydrogenase [ubiquinone] 1 alpha subcomplex subunit 12 [K11352]
* NDUFA13 (111166656): NADH dehydrogenase [ubiquinone] 1 alpha subcomplex subunit 13 isoform X1 [K11353]
* SIRT6 (111166196): NAD-dependent protein deacetylase sirtuin-6 isoform X1 [K11416; EC 2.3.1.286]
* KDM1A (111163462): lysine-specific histone demethylase 1A isoform X1 [K11450; EC 1.14.99.66]
* SMARCA4 (111165933): transcription activator BRG1 isoform X2 [K11647; EC 5.6.2.-]
* SMARCA2 (111174632): probable global transcription activator SNF2L2 isoform X1 [K11647; EC 5.6.2.-]
* SMARCB1 (111162898): SWI/SNF-related matrix-associated actin-dependent regulator of chromatin subfamily B member 1 isoform X1 [K11648]
* SMARCC2 (111173874): SWI/SNF complex subunit SMARCC2 [K11649]
* SMARCC1 (111174444): SWI/SNF complex subunit SMARCC1 isoform X1 [K11649]
* SMARCD1 (111174013): SWI/SNF-related matrix-associated actin-dependent regulator of chromatin subfamily D member 1 [K11650]
* SMARCD3 (111176734): SWI/SNF-related matrix-associated actin-dependent regulator of chromatin subfamily D member 3 isoform X1 [K11650]
* SMARCD2 (111182615): SWI/SNF-related matrix-associated actin-dependent regulator of chromatin subfamily D member 2 isoform X1 [K11650]
* SMARCE1 (111166496): SWI/SNF-related matrix-associated actin-dependent regulator of chromatin subfamily E member 1 isoform X1 [K11651]
* ACTL6B (111181975): actin-like protein 6B isoform X1 [K11652]
* ARID1A (111163238): AT-rich interactive domain-containing protein 1A isoform X1 [K11653]
* ARID1B (111167340): AT-rich interactive domain-containing protein 1B isoform X1 [K11653]
* NPR1 (111167040): atrial natriuretic peptide receptor 1 isoform X1 [K12323; EC 4.6.1.2]
* NPPA (111187199): natriuretic peptides A [K12334]
* NPPB (111187260): natriuretic peptide B [K12335]
* FRS2 (111173755): fibroblast growth factor receptor substrate 2 [K12461]
* SLC25A20 (111174420): mitochondrial carnitine/acylcarnitine carrier protein [K15109]
* SLC25A20 (111174421): mitochondrial carnitine/acylcarnitine carrier protein [K15109]
* KDM3A (111165409): lysine-specific demethylase 3A isoform X1 [K15601; EC 1.14.11.65]
* KDM3B (111182496): lysine-specific demethylase 3B isoform X1 [K15601; EC 1.14.11.65]
* AKT1S1 (111180592): proline-rich AKT1 substrate 1 isoform X1 [K16184]
* BMP8A (111175626): bone morphogenetic protein 8 [K16622]
* BMP8B (111175635): bone morphogenetic protein 8 [K16622]
* PNPLA2 (111170300): patatin-like phospholipase domain-containing protein 2 isoform X1 [K16816; EC 3.1.1.3]
* COX18 (111187573): cytochrome c oxidase assembly protein COX18, mitochondrial isoform X1 [K17797]
* NDUFAF1 (111181716): NADH dehydrogenase [ubiquinone] 1 alpha subcomplex assembly factor 1 [K18159]
* NDUFAF2 (111186377): NADH dehydrogenase [ubiquinone] 1 alpha subcomplex assembly factor 2 [K18160]
* NDUFAF4 (111163813): NADH dehydrogenase [ubiquinone] 1 alpha subcomplex assembly factor 4 [K18161]
* NDUFAF5 (111185016): NADH dehydrogenase [ubiquinone] 1 alpha subcomplex assembly factor 5 [K18162; EC 2.1.1.-]
* NDUFAF6 (111180410): NADH dehydrogenase [ubiquinone] 1 alpha subcomplex assembly factor 6 [K18163]
* NDUFAF7 (111174879): NADH dehydrogenase [ubiquinone] 1 alpha subcomplex assembly factor 7 [K18164]
* COA1 (111184505): cytochrome c oxidase assembly factor 1 [K18173]
* COA3 (111166435): cytochrome c oxidase assembly factor 3, animal type [K18175]
* COA4 (111184852): cytochrome c oxidase assembly factor 4 [K18177]
* COA5 (111187441): cytochrome c oxidase assembly factor 5 [K18178]
* COA6 (111163946): cytochrome c oxidase assembly factor 6 [K18179]
* COA7 (111175819): cytochrome c oxidase assembly factor 7 [K18180]
* COX14 (111174015): cytochrome c oxidase assembly protein COX14 [K18181]
* COX16 (111173012): cytochrome c oxidase assembly protein subunit 16 [K18182]
* COX20 (111177552): cytochrome c oxidase assembly protein subunit 20 [K18184]
* PRKG2 (111187663): cGMP-dependent protein kinase 2 isoform X1 [K19477; EC 2.7.11.12]
* CPT1B (111186301): carnitine O-palmitoyltransferase 1, muscle isoform isoform X1 [K19523; EC 2.3.1.21]
* CPT1C (111180605): carnitine O-palmitoyltransferase 1, brain isoform isoform X1 [K19524; EC 2.3.1.21]
* DPF3 (111173001): zinc finger protein DPF3 [K22198]
* DPF1 (111180908): zinc finger protein neuro-d4 isoform X1 [K22198]
* KLB (111170547): LOW QUALITY PROTEIN: beta-klotho [K22404]
* PRDM16 (111187060): histone-lysine N-methyltransferase PRDM16 isoform X1 [K22410; EC 2.1.1.367]
* ZNF516 (111167311): zinc finger protein 516 isoform X1 [K22411]
* FGF21 (111180649): fibroblast growth factor 21 [K22429]
* NDUFAF8 (111182715): NADH dehydrogenase [ubiquinone] 1 alpha subcomplex assembly factor 8 [K24726]
